Fructose and mannose metabolism in Escherichia coli ERR2221250
Subsystem of AGORA2 Escherichia coli ERR2221250, a genome-scale metabolic model of Escherichia coli ERR2221250, version 2.01. It holds 19 reactions and 26 genes.

1. D-Fructose 1-Phosphate D-Glyceraldehyde-3-Phosphate-Lyase (FBA2), EC 4.1.2.13
   D-Fructose 1-phosphate <-> Dihydroxyacetone phosphate + D-Glyceraldehyde  (cytosol)
   Genes: ERR2221250.contigs.RAST.CDS.5002

2. L-fuculose 1-phosphate aldolase (FCLPA), EC 4.1.2.17
   L-Fuculose 1-phosphate <-> Dihydroxyacetone phosphate + (S)-lactaldehyde  (cytosol)
   Genes: ERR2221250.contigs.RAST.CDS.1846 or ERR2221250.contigs.RAST.CDS.2375

3. Rhamnulose-1-phosphate aldolase (RMPA), EC 4.1.2.19
   L-Rhamnulose 1-phosphate <-> Dihydroxyacetone phosphate + (S)-lactaldehyde  (cytosol)
   Genes: ERR2221250.contigs.RAST.CDS.2150

4. L-fucose isomerase (FCI), EC 5.3.1.25
   L-fucose <-> L-fuculose  (cytosol)
   Genes: ERR2221250.contigs.RAST.CDS.1849

5. L-fuculokinase (FCLK), EC 2.7.1.51
   ATP + L-fuculose -> ADP + L-Fuculose 1-phosphate + H+  (cytosol)
   Genes: ERR2221250.contigs.RAST.CDS.1850

6. Hexokinase (D-Mannose:ATP) (HEX4), EC 2.7.1.1, 2.7.1.7
   ATP + D-Mannose -> ADP + H+ + D-Mannose 6-phosphate  (cytosol)

7. Mannose-6-Phosphate Isomerase (MAN6PI), EC 5.3.1.8
   D-Mannose 6-phosphate <-> D-Fructose 6-phosphate  (cytosol)
   Genes: ERR2221250.contigs.RAST.CDS.1465 or ERR2221250.contigs.RAST.CDS.5195 or ERR2221250.contigs.RAST.CDS.493 or ERR2221250.contigs.RAST.CDS.66 or ERR2221250.contigs.RAST.CDS.497

8. mannitol-1-phosphate 5-dehydrogenase (M1PD), EC 1.1.1.17
   D-Mannitol 1-phosphate + NAD+ <-> D-Fructose 6-phosphate + H+ + NADH  (cytosol)
   Genes: ERR2221250.contigs.RAST.CDS.2070 or ERR2221250.contigs.RAST.CDS.1606

9. sorbitol-6-phosphate dehydrogenase (SBTPD), EC 1.1.1.140
   NAD+ + D-Sorbitol 6-phosphate <-> D-Fructose 6-phosphate + H+ + NADH  (cytosol)
   Genes: ERR2221250.contigs.RAST.CDS.1737 or ERR2221250.contigs.RAST.CDS.3023

10. Phosphomannomutase (PMANM), EC 5.4.2.8
   D-Mannose 1-phosphate <-> D-Mannose 6-phosphate  (cytosol)
   Genes: ERR2221250.contigs.RAST.CDS.1467 or ERR2221250.contigs.RAST.CDS.498

11. Mannose-1-Phosphate Guanylyltransferase (GDP) (MAN1PT2), EC 2.7.7.22
   GDP + H+ + D-Mannose 1-phosphate -> GDP-alpha-D-mannose(2-) + phosphate  (cytosol)
   Genes: ERR2221250.contigs.RAST.CDS.1465 or ERR2221250.contigs.RAST.CDS.493 or ERR2221250.contigs.RAST.CDS.66 or ERR2221250.contigs.RAST.CDS.497

12. GDP-D-Mannose Dehydratase (GMAND), EC 4.2.1.47
   GDP-alpha-D-mannose(2-) -> GDP-4-dehydro-6-deoxy-alpha-D-mannose(2-) + H2O  (cytosol)
   Genes: ERR2221250.contigs.RAST.CDS.489

13. GDP-L-Fucose Synthase (GFUCS), EC 1.1.1.271
   GDP-4-dehydro-6-deoxy-alpha-D-mannose(2-) + H+ + NADPH -> GDP-L-fucose(2-) + NADP+  (cytosol)
   Genes: ERR2221250.contigs.RAST.CDS.490

14. Alpha-galactosidase (EC 3.2.1.22) (MANA4)
   H2O + mannotriose (beta-1,4) <-> D-Galactose + Melibiose  (cytosol)
   Genes: ERR2221250.contigs.RAST.CDS.3140

15. L-rhamnose isomerase (RMI), EC 5.3.1.14
   L-Rhamnose <-> L-Rhamnulose  (cytosol)
   Genes: ERR2221250.contigs.RAST.CDS.1397

16. rhamnulokinase (RMK), EC 2.7.1.5
   ATP + L-Rhamnulose -> ADP + H+ + L-Rhamnulose 1-phosphate  (cytosol)
   Genes: ERR2221250.contigs.RAST.CDS.1396

17. L-sorbose 1-phosphate reductase (SRBL1PR), EC 1.1.1.-
   NADPH + L-Sorbose 1-phosphate <-> NADP+ + D-Sorbitol 6-phosphate  (cytosol)
   Genes: ERR2221250.contigs.RAST.CDS.3018

18. xylose isomerase (XYLI2), EC 5.3.1.5
   D-glucose <-> D-Fructose  (cytosol)
   Genes: ERR2221250.contigs.RAST.CDS.1570

19. Hexokinase (D-Fructose:ATP) (HEX7), EC 2.7.1.1, 2.7.1.4
   ATP + D-Fructose -> ADP + D-Fructose 6-phosphate + H+  (cytosol)
   Genes: ERR2221250.contigs.RAST.CDS.1810 or ERR2221250.contigs.RAST.CDS.1508

Genes: ERR2221250.contigs.RAST.CDS.5002, ERR2221250.contigs.RAST.CDS.1849, ERR2221250.contigs.RAST.CDS.1850, ERR2221250.contigs.RAST.CDS.1846, ERR2221250.contigs.RAST.CDS.2375, ERR2221250.contigs.RAST.CDS.490, ERR2221250.contigs.RAST.CDS.489, ERR2221250.contigs.RAST.CDS.1810, ERR2221250.contigs.RAST.CDS.1508, ERR2221250.contigs.RAST.CDS.2070, ERR2221250.contigs.RAST.CDS.1606, ERR2221250.contigs.RAST.CDS.1465, ERR2221250.contigs.RAST.CDS.493, ERR2221250.contigs.RAST.CDS.66, ERR2221250.contigs.RAST.CDS.497, ERR2221250.contigs.RAST.CDS.5195, ERR2221250.contigs.RAST.CDS.3140, ERR2221250.contigs.RAST.CDS.1467, ERR2221250.contigs.RAST.CDS.498, ERR2221250.contigs.RAST.CDS.1397, ERR2221250.contigs.RAST.CDS.1396, ERR2221250.contigs.RAST.CDS.2150, ERR2221250.contigs.RAST.CDS.1737, ERR2221250.contigs.RAST.CDS.3023, ERR2221250.contigs.RAST.CDS.3018, ERR2221250.contigs.RAST.CDS.1570